Acyl-CoA synthetase pathway

Organism: Solanum tuberosum
Source: Plant Reactome R-STU-1119623

Inferred computationally, by protein orthology, from the curated rice pathway; names of forms and residue numbers follow that pathway's proteins.

Parent pathway: Fatty acid and lipid metabolism

Steps:

(1) a fatty acid+coenzyme A+ATP->a fatty acyl CoA+diphosphate+AMP
Inputs: a fatty acid + CoA-SH + ATP
Outputs: FACoA + PPi + AMP
Compartment: cytosol
Catalysed by: Long-chain-fatty-acid--CoA ligase., long-chain fatty acid-CoA ligase activity (EC 6.2.1.3)
Where:
  a fatty acid = fatty acid
  CoA-SH = coenzyme A(4-)
  FACoA = fatty acyl-CoA(4-)
  Long-chain-fatty-acid--CoA ligase. = any of LOC102596335, Homologues of Long-chain-fatty-acid--CoA ligase (LOC_OS05G25310.1)
  Homologues of Long-chain-fatty-acid--CoA ligase (LOC_OS05G25310.1) = any of LOC102603429, LOC102594464

Participating genes (3): LOC102594464, LOC102596335, LOC102603429